Organism: Thermococcus aciditolerans. Proteins placed by automatic annotation (unreviewed entries).

Other members. Genes: galT (FPV09_04045, A0A5C0SP72)

Pathway: galactose metabolism (carbohydrate metabolism) in Thermococcus aciditolerans.
